Clusters of the STRING functional association network
Organism: Methanosphaera stadtmanae DSM 3091

Riboflavin metabolism, and Coenzyme A biosynthetic process: ribB, MSP_RS00880, ribK, ribL, MSP_RS02810, MSP_RS02815, MSP_RS08325, MSP_RS03325, MSP_RS03965, MSP_RS04780, arfB, MSP_RS05875, MSP_RS05885, MSP_RS05945, ribC, gch3, coaBC, MSP_RS07085, MSP_RS07090, ribH
Riboflavin metabolism: ribB, ribK, ribL, MSP_RS03325, arfB, MSP_RS05875, MSP_RS05945, ribC, gch3, ribH
Riboflavin metabolism: ribB, arfB, MSP_RS05875, gch3, ribH
Coenzyme A biosynthetic process, and AAA domain: MSP_RS02810, MSP_RS02815, MSP_RS08325, MSP_RS04780, MSP_RS05885
Mixed, incl. Lipid biosynthetic process, and EKC/KEOPS complex: MSP_RS00065, MSP_RS00580, carS, MSP_RS02035, hmgA, MSP_RS03185, MSP_RS03785, MSP_RS04255, idsA, rnj, fni, MSP_RS04275, mvk, MSP_RS04285, MSP_RS04360, MSP_RS06260, MSP_RS06405, pcrB, MSP_RS06485, MSP_RS06490, cgi121, MSP_RS06545, MSP_RS06550, MSP_RS08085, MSP_RS06560, pssA, MSP_RS07785, thiL, amrS
Glycerophospholipid metabolism, and EKC/KEOPS complex: MSP_RS00065, carS, MSP_RS03185, MSP_RS03785, MSP_RS04360, MSP_RS06260, MSP_RS06405, pcrB, MSP_RS06485, MSP_RS06490, cgi121, MSP_RS06545, MSP_RS06550, MSP_RS08085, MSP_RS06560, pssA
EKC/KEOPS complex, and Tryptophan halogenase: MSP_RS00065, cgi121, MSP_RS06545, MSP_RS06550, MSP_RS08085
Glycerophospholipid metabolism: carS, MSP_RS03185, MSP_RS03785, MSP_RS04360, pcrB, pssA
Mixed, incl. Terpenoid backbone biosynthesis, and Pyruvate: MSP_RS00580, MSP_RS02035, hmgA, MSP_RS04255, idsA, rnj, fni, MSP_RS04275, mvk, MSP_RS04285, MSP_RS07785, thiL, amrS
Isoprenoid metabolic process: idsA, rnj, fni, MSP_RS04275, mvk
Ribosome: rps30p, rps17e, rpl10e, rps19e, rpl31e, eif6, rplX, rps24e, rps6e, rpl24e, rps28e, rpl7Ae, rps2, rps9p, rpl13p, rpl18e, rps11p, rps4, rps13p, rpl14e, rpl34e, rpl15p, rpl30, rps5, rpl18p, rpl19e, rpl32e, rpl6, rps8, rps14p, rpl5, rps4e, rpl24p, rpl14p, rpl29p, rps3, rpl22p, rps19p, rpl2, rpl23p, rpl3, rpl37e, rpl15e, rpl37ae, rpl12p, rpl10p, rpl1, rpl11p, rpl40e, rps3Ae, eif5a, rps10p, fusA, rps12p, rpl30e, rpl44e, rpl21e
Mixed, incl. Pyruvate, and Lipid catabolic process: MSP_RS02035, MSP_RS04285, MSP_RS07785, thiL, amrS
Mixed, incl. Pentose phosphate pathway, and Amine-lyase activity: MSP_RS00340, MSP_RS00350, pdx1, MSP_RS00360, hxlB, pdxT, MSP_RS04920, rpiA, MSP_RS04930, egsA, xerA, MSP_RS06740, fae-hps
Pentose phosphate pathway, and Transposition: hxlB, MSP_RS04920, rpiA, MSP_RS04930, egsA, xerA, MSP_RS06740, fae-hps
Ribosome: rps30p, rps17e, rpl10e, rps19e, rplX, rps24e, rps6e, rpl24e, rps28e, rpl7Ae, rps9p, rpl13p, rps11p, rps4, rps13p, rpl14e, rpl34e, rpl15p, rpl30, rps5, rpl18p, rpl19e, rpl32e, rps8, rps14p, rpl5, rps4e, rpl24p, rpl14p, rpl29p, rps3, rpl22p, rps19p, rpl2, rpl3, rpl37e, rpl15e, rpl37ae, rpl10p, rpl1, rpl11p, rpl40e, rps3Ae, rps10p, fusA, rps12p, rpl30e, rpl44e
Amine-lyase activity, and Carbohydrate/purine kinase, PfkB, conserved site: MSP_RS00340, MSP_RS00350, pdx1, MSP_RS00360, pdxT
Ribosome: rps30p, rps17e, rpl10e, rps19e, rps24e, rps6e, rpl24e, rps28e, rpl7Ae, rps9p, rps11p, rps4, rps13p, rpl14e, rpl34e, rpl15p, rpl30, rps5, rpl18p, rpl19e, rpl32e, rps8, rpl5, rps4e, rpl24p, rpl14p, rps3, rpl22p, rps19p, rpl2, rpl3, rpl37e, rpl15e, rpl37ae, rpl10p, rpl40e, rps10p, rps12p, rpl30e, rpl44e
Mixed, incl. Aminopeptidase, and Asparagine synthase: mfnA, MSP_RS02455, MSP_RS02825, MSP_RS02830, MSP_RS02835
Mixed, incl. Queuosine metabolic process, and HDIG domain: nrdD, MSP_RS01475, mptA, MSP_RS01485, MSP_RS01800, MSP_RS02965, MSP_RS08335, MSP_RS03515, cyaB, MSP_RS05775, MSP_RS05780, MSP_RS05785, MSP_RS05795, queC, MSP_RS08070, MSP_RS06320, MSP_RS06570, MSP_RS06575, MSP_RS07115, MSP_RS07120, MSP_RS07125, mat, MSP_RS07720
Mixed, incl. Queuosine metabolic process, and Collagenase: nrdD, MSP_RS01475, mptA, MSP_RS01485, MSP_RS01800, cyaB, queC, MSP_RS06570, MSP_RS07115, MSP_RS07120, MSP_RS07125, mat, MSP_RS07720
Queuosine metabolic process, and ATP cone domain: nrdD, queC, MSP_RS06570, MSP_RS07115, MSP_RS07120, MSP_RS07125, MSP_RS07720
Mixed, incl. Cyclase activity, and Helix_turn_helix ASNC type: MSP_RS01475, mptA, MSP_RS01485, cyaB, mat
Mixed, incl. HDIG domain, and Helix-hairpin-helix motif: MSP_RS08335, MSP_RS03515, MSP_RS05785, MSP_RS05795, MSP_RS08070, MSP_RS06320
Mixed, incl. eRF1 domain 3, and 4Fe-4S single cluster domain of Ferredoxin I: MSP_RS05340, MSP_RS05345, MSP_RS05350, pelA, MSP_RS05360
Mixed, incl. Nucleotide-diphospho-sugar transferases, and Amino sugar and nucleotide sugar metabolism: MSP_RS07925, MSP_RS00210, MSP_RS00215, MSP_RS00220, MSP_RS00240, MSP_RS00245, MSP_RS00250, MSP_RS00255, MSP_RS00260, MSP_RS00265, MSP_RS00270, MSP_RS00275, MSP_RS00280, MSP_RS00285, MSP_RS00305, MSP_RS00310, MSP_RS08470, glf, MSP_RS00325, MSP_RS00330, MSP_RS01015, MSP_RS01030, MSP_RS01035, MSP_RS01040, MSP_RS01045, MSP_RS01050, MSP_RS07945, MSP_RS01075, MSP_RS01080, MSP_RS01085, wecB, glmM, MSP_RS01460, MSP_RS07960, MSP_RS02230, MSP_RS02260, MSP_RS02465, MSP_RS02470, MSP_RS02480, MSP_RS02485, MSP_RS07970, MSP_RS02695, rfbC, MSP_RS03590, MSP_RS04215, MSP_RS04895, MSP_RS04900, MSP_RS04905, MSP_RS04915, MSP_RS05385, exoB, MSP_RS05395, galU, MSP_RS05460, rfbB, rfbD, glmU, MSP_RS07515
Mixed, incl. Amino sugar and nucleotide sugar metabolism, and Nucleotide-diphospho-sugar transferases: MSP_RS00240, MSP_RS00245, MSP_RS00250, MSP_RS00255, MSP_RS00260, MSP_RS00265, MSP_RS00270, MSP_RS00275, MSP_RS00280, MSP_RS00285, MSP_RS00305, MSP_RS00310, MSP_RS08470, glf, MSP_RS00325, MSP_RS00330, MSP_RS01050, MSP_RS07945, MSP_RS01075, MSP_RS01080, MSP_RS01085, wecB, glmM, MSP_RS01460, MSP_RS07960, MSP_RS02230, MSP_RS02260, MSP_RS02470, MSP_RS02480, MSP_RS02485, MSP_RS02695, rfbC, MSP_RS03590, MSP_RS04215, MSP_RS04895, MSP_RS04900, MSP_RS04905, MSP_RS04915, exoB, galU, MSP_RS05460, rfbB, rfbD, glmU, MSP_RS07515
Mixed, incl. Amino sugar and nucleotide sugar metabolism, and Glycosyl transferases group 1: MSP_RS00240, MSP_RS00245, MSP_RS00250, MSP_RS00255, MSP_RS00260, MSP_RS00265, MSP_RS00270, MSP_RS00275, MSP_RS00280, MSP_RS00285, MSP_RS00305, MSP_RS00310, MSP_RS08470, glf, MSP_RS00325, MSP_RS00330, MSP_RS01050, MSP_RS01075, MSP_RS01080, MSP_RS01085, wecB, glmM, MSP_RS01460, MSP_RS02260, MSP_RS02695, rfbC, MSP_RS04215, MSP_RS04895, MSP_RS04900, MSP_RS04905, MSP_RS04915, exoB, galU, MSP_RS05460, rfbB, rfbD, glmU, MSP_RS07515
Mixed, incl. Amino sugar and nucleotide sugar metabolism, and Polyketide sugar unit biosynthesis: MSP_RS00260, MSP_RS00265, MSP_RS00270, MSP_RS00275, MSP_RS00280, MSP_RS00285, MSP_RS00305, MSP_RS00310, MSP_RS08470, glf, MSP_RS00325, MSP_RS00330, MSP_RS01050, glmM, MSP_RS01460, MSP_RS02260, MSP_RS02695, rfbC, MSP_RS04215, MSP_RS04895, MSP_RS04900, MSP_RS04905, MSP_RS04915, exoB, galU, MSP_RS05460, rfbB, rfbD, glmU, MSP_RS07515
Galactose metabolism, and Polyketide sugar unit biosynthesis: MSP_RS00305, MSP_RS00310, MSP_RS08470, glf, MSP_RS00325, MSP_RS00330, MSP_RS01050, glmM, MSP_RS02260, MSP_RS02695, rfbC, MSP_RS04915, exoB, galU, MSP_RS05460, rfbB, rfbD, glmU, MSP_RS07515
Streptomycin biosynthesis, and Galactose metabolism: MSP_RS01050, glf, glmM, MSP_RS02695, rfbC, MSP_RS04915, exoB, galU, MSP_RS05460, rfbB, rfbD, glmU
Polyketide sugar unit biosynthesis: rfbC, MSP_RS04915, MSP_RS05460, rfbB, rfbD
Galactose metabolism: MSP_RS01050, glf, MSP_RS02695, exoB, galU
Polysaccharide biosynthesis protein, and Galactose metabolism: MSP_RS00305, MSP_RS00310, MSP_RS08470, glf, MSP_RS00325, MSP_RS00330
Glycosyl transferase 4-like, and Alpha/Beta hydrolase fold: MSP_RS00270, MSP_RS00275, MSP_RS00280, MSP_RS00285, MSP_RS04215
Glycosyltransferase like family 2, and Acyltransferase family: MSP_RS07945, MSP_RS02470, MSP_RS02480, MSP_RS02485, MSP_RS03590
Protein glycosylation, and Glycosyl transferases group 1: MSP_RS07925, MSP_RS00210, MSP_RS00215, MSP_RS00220, MSP_RS01015, MSP_RS01030, MSP_RS01035, MSP_RS01040, MSP_RS01045, MSP_RS02465, MSP_RS07970, MSP_RS05385, MSP_RS05395
Mixed, incl. Glycosyl transferases group 1, and Glycosyltransferase like family 2: MSP_RS07925, MSP_RS00210, MSP_RS00215, MSP_RS00220, MSP_RS01015, MSP_RS02465, MSP_RS07970
Mixed, incl. Glycosyltransferase like family 2, and Cellular polysaccharide metabolic process: MSP_RS00295, MSP_RS01095, MSP_RS01100, MSP_RS01105, MSP_RS01115, MSP_RS08295
Mixed, incl. FMN binding, and Flavoprotein-like superfamily: MSP_RS02655, MSP_RS02660, rfbF, rfbG, rfbH, MSP_RS02680, MSP_RS02685, MSP_RS07975, MSP_RS02710, MSP_RS02715, MSP_RS02720, nac, MSP_RS02730, MSP_RS02735, MSP_RS02740, MSP_RS02745, MSP_RS02750, MSP_RS02765, MSP_RS02775, MSP_RS02780, MSP_RS07980, MSP_RS02790
Mixed, incl. Flavoprotein-like superfamily, and Ribonuclease HII: MSP_RS02710, MSP_RS02715, MSP_RS02720, nac, MSP_RS02730, MSP_RS02735, MSP_RS02740, MSP_RS02745, MSP_RS02750, MSP_RS02765, MSP_RS02775, MSP_RS02780, MSP_RS07980, MSP_RS02790
